Pyrimidine metabolism - Acidovorax temperans
KEGG pathway atem00240
Organism: Acidovorax temperans (Prokaryotes > Bacteria > Betaproteobacteria > Acidovorax)
The steps and any description are KEGG's general ones. This genome's genes are matched to them by orthology.
Class: Metabolism > Nucleotide metabolism

## Pyrimidine degradation, uracil => beta-alanine, thymine => 3-aminoisobutanoate (module M00046, complete in this genome)
1) Uracil <=> 5,6-Dihydrouracil. 5,6-Dihydrouracil + NAD+ <=> Uracil + NADH + H+ (R00977, EC 1.3.1.1). Catalysed by dihydropyrimidine dehydrogenase (NAD+) subunit PreT: PQV96_16800; dihydropyrimidine dehydrogenase (NAD+) subunit PreA: preA (PQV96_16795).
2) 5,6-Dihydrouracil <=> 3-Ureidopropionate. 5,6-Dihydrouracil + H2O <=> 3-Ureidopropionate (R02269, EC 3.5.2.2). Catalysed by dihydropyrimidinase: hydA (PQV96_16785).
3) 3-Ureidopropionate => beta-Alanine. 3-Ureidopropionate + H2O <=> beta-Alanine + CO2 + Ammonia (R00905, EC 3.5.1.6). Catalysed by beta-ureidopropionase / N-carbamoyl-L-amino-acid hydrolase: uraD (PQV96_13880), PQV96_16780.
4) New starting compound: Thymine <=> (R)-5,6-Dihydrothymine. (R)-5,6-Dihydrothymine + NAD+ <=> Thymine + NADH + H+ (R11026, EC 1.3.1.1). Catalysed by dihydropyrimidine dehydrogenase (NAD+) subunit PreT: PQV96_16800; dihydropyrimidine dehydrogenase (NAD+) subunit PreA: preA.
5) (R)-5,6-Dihydrothymine <=> (R)-3-Ureidoisobutyrate. (R)-5,6-Dihydrothymine + H2O <=> (R)-3-Ureidoisobutyrate (R03055, EC 3.5.2.2). Catalysed by dihydropyrimidinase: hydA.
6) (R)-3-Ureidoisobutyrate => (R)-3-Amino-2-methylpropanoate. (R)-3-Ureidoisobutyrate + H2O <=> (R)-3-Amino-2-methylpropanoate + CO2 + Ammonia (R04666, EC 3.5.1.6). Catalysed by beta-ureidopropionase / N-carbamoyl-L-amino-acid hydrolase: uraD, PQV96_16780.

## Pyrimidine deoxyribonucleotide biosynthesis, UDP => dTTP (module M00938, complete in this genome)
1) UDP => dUDP. dUDP + Thioredoxin disulfide + H2O <=> Thioredoxin + UDP (R02018, EC 1.17.4.1). Catalysed by ribonucleoside-diphosphate reductase alpha chain: PQV96_04355, PQV96_18425; ribonucleoside-diphosphate reductase beta chain: PQV96_04350.
2) dUDP <=> dUTP. ATP + dUDP <=> ADP + dUTP (R02331, EC 2.7.4.6). Catalysed by nucleoside-diphosphate kinase: ndk (PQV96_05175).
3) dUTP => dUMP. dUTP + H2O <=> dUMP + Diphosphate (R02100, EC 3.6.1.23). Catalysed by dUTP diphosphatase: dut (PQV96_04795).
4) dUMP => dTMP. dUMP + 5,10-Methylenetetrahydrofolate <=> Dihydrofolate + dTMP (R02101, EC 2.1.1.45). Catalysed by thymidylate synthase: PQV96_05380.
5) dTMP => dTDP. ATP + dTMP <=> ADP + dTDP (R02094, EC 2.7.4.9). Catalysed by dTMP kinase: tmk (PQV96_09530).
6) dTDP <=> dTTP. ATP + dTDP <=> ADP + dTTP (R02093, EC 2.7.4.6). Catalysed by nucleoside-diphosphate kinase: ndk.

## Pyrimidine ribonucleotide biosynthesis, UMP => UDP/UTP,CDP/CTP (module M00052, complete in this genome)
1) UMP <=> UDP. ATP + UMP <=> ADP + UDP (R00158, EC 2.7.4.22). Catalysed by uridylate kinase: pyrH (PQV96_05515).
2) UDP <=> UTP. ATP + UDP <=> ADP + UTP (R00156, EC 2.7.4.6). Catalysed by nucleoside-diphosphate kinase: ndk.
3) UTP => CTP. ATP + UTP + Ammonia <=> ADP + Orthophosphate + CTP (R00571, EC 6.3.4.2). Catalysed by CTP synthase: PQV96_04785. Alternatively: ATP + UTP + L-Glutamine + H2O <=> ADP + Orthophosphate + CTP + L-Glutamate (R00573, EC 6.3.4.2). Catalysed by CTP synthase: PQV96_04785.
4) CTP <=> CDP. ATP + CDP <=> ADP + CTP (R00570, EC 2.7.4.6). Catalysed by nucleoside-diphosphate kinase: ndk.

## Deoxyribonucleotide biosynthesis, ADP/GDP/CDP/UDP => dATP/dGTP/dCTP/dUTP (module M00053, complete in this genome)
1) ADP => dADP. dADP + Thioredoxin disulfide + H2O <=> Thioredoxin + ADP (R02017, EC 1.17.4.1). Catalysed by ribonucleoside-diphosphate reductase alpha chain: PQV96_04355, PQV96_18425; ribonucleoside-diphosphate reductase beta chain: PQV96_04350.
2) dADP => dATP. ATP + dADP <=> ADP + dATP (R01137, EC 2.7.4.6). Catalysed by nucleoside-diphosphate kinase: ndk.
3) New starting compound: GDP => dGDP. dGDP + Thioredoxin disulfide + H2O <=> GDP + Thioredoxin (R02019, EC 1.17.4.1). Catalysed by ribonucleoside-diphosphate reductase alpha chain: PQV96_04355, PQV96_18425; ribonucleoside-diphosphate reductase beta chain: PQV96_04350.
4) dGDP => dGTP. ATP + dGDP <=> ADP + dGTP (R01857, EC 2.7.4.6). Catalysed by nucleoside-diphosphate kinase: ndk.
5) New starting compound: CDP => dCDP. dCDP + Thioredoxin disulfide + H2O <=> Thioredoxin + CDP (R02024, EC 1.17.4.1). Catalysed by ribonucleoside-diphosphate reductase alpha chain: PQV96_04355, PQV96_18425; ribonucleoside-diphosphate reductase beta chain: PQV96_04350.
6) dCDP <=> dCTP. ATP + dCDP <=> ADP + dCTP (R02326, EC 2.7.4.6). Catalysed by nucleoside-diphosphate kinase: ndk.
7) New starting compound: UDP => dUDP. Reaction R02018 (PQV96_04355, PQV96_18425, PQV96_04350), as in step 1 of module M00938.
8) dUDP <=> dUTP. Reaction R02331 (ndk), as in step 2 of module M00938.

## De novo pyrimidine biosynthesis, glutamine (+ PRPP) => UMP (module M00051, partly present)
1) L-Glutamine => Carbamoyl phosphate. 2 ATP + L-Glutamine + HCO3- + H2O <=> 2 ADP + Orthophosphate + L-Glutamate + Carbamoyl phosphate (R00575, EC 6.3.5.5). Catalysed by carbamoyl-phosphate synthase large subunit: carB (PQV96_05595); carbamoyl-phosphate synthase small subunit: carA (PQV96_05585).
2) Carbamoyl phosphate => N-Carbamoyl-L-aspartate. Carbamoyl phosphate + L-Aspartate <=> Orthophosphate + N-Carbamoyl-L-aspartate (R01397, EC 2.1.3.2). Catalysed by aspartate carbamoyltransferase catalytic subunit: PQV96_16205.
3) N-Carbamoyl-L-aspartate <=> (S)-Dihydroorotate. (S)-Dihydroorotate + H2O <=> N-Carbamoyl-L-aspartate (R01993, EC 3.5.2.3). Catalysed by dihydroorotase: PQV96_16200, pyrC (PQV96_17415).
4) (S)-Dihydroorotate <=> Orotate. (S)-Dihydroorotate + Quinone <=> Orotate + Hydroquinone (R01868, EC 1.3.5.2). Catalysed by dihydroorotate dehydrogenase: PQV96_10635.
5) Orotate + 5-Phospho-alpha-D-ribose 1-diphosphate <=> Orotidine 5'-phosphate. Orotidine 5'-phosphate + Diphosphate <=> Orotate + 5-Phospho-alpha-D-ribose 1-diphosphate (R01870, EC 2.4.2.10). Catalysed by orotate phosphoribosyltransferase: pyrE (PQV96_19420).
6) Orotidine 5'-phosphate => UMP. Orotidine 5'-phosphate <=> UMP + CO2 (R00965, EC 4.1.1.23). Catalysed by orotidine-5'-phosphate decarboxylase: pyrF (PQV96_00515).

## Further reactions
- Uracil => UMP. UMP + Diphosphate <=> Uracil + 5-Phospho-alpha-D-ribose 1-diphosphate (R00966, EC 2.4.2.9). Catalysed by uracil phosphoribosyltransferase: upp (PQV96_09410); pyrimidine operon attenuation protein / uracil phosphoribosyltransferase: pyrR (PQV96_16210).
- UMP => Uridine. UMP + H2O <=> Uridine + Orthophosphate (R00963, EC 3.1.3.5). Catalysed by 5'-nucleotidase: PQV96_04040, PQV96_05445; 5'/3'-nucleotidase: surE (PQV96_05145).
- Uridine <=> Uracil. Uridine + Orthophosphate <=> Uracil + alpha-D-Ribose 1-phosphate (R01876, EC 2.4.2.2). Catalysed by purine/pyrimidine-nucleoside phosphorylase: PQV96_07675.
- dUMP => dUDP. ATP + dUMP <=> ADP + dUDP (R02098, EC 2.7.4.9). Catalysed by dTMP kinase: tmk.
- dUMP => Deoxyuridine. dUMP + H2O <=> Deoxyuridine + Orthophosphate (R02102, EC 3.1.3.5). Catalysed by 5'-nucleotidase: PQV96_04040, PQV96_05445; 5'/3'-nucleotidase: surE.
- Deoxyuridine <=> Uracil. Deoxyuridine + Orthophosphate <=> Uracil + 2-Deoxy-D-ribose 1-phosphate (R02484, EC 2.4.2.4). Catalysed by thymidine phosphorylase: PQV96_02115.
- dTMP => Thymidine. dTMP + H2O <=> Thymidine + Orthophosphate (R01569, EC 3.1.3.5). Catalysed by 5'-nucleotidase: PQV96_04040, PQV96_05445; 5'/3'-nucleotidase: surE.
- Thymidine <=> Thymine + 2-Deoxy-D-ribose 1-phosphate. Thymidine + Orthophosphate <=> Thymine + 2-Deoxy-D-ribose 1-phosphate (R01570, EC 2.4.2.2, 2.4.2.4). Catalysed by thymidine phosphorylase: PQV96_02115; purine/pyrimidine-nucleoside phosphorylase: PQV96_07675.
- dTTP => dTMP. dTTP + H2O <=> dTMP + Diphosphate (R11323, EC 3.6.1.-). Catalysed by nucleoside triphosphate pyrophosphatase: PQV96_09360.
- UTP => UMP. UTP + H2O <=> UMP + Diphosphate (R00662, EC 3.6.1.-). Catalysed by nucleoside triphosphate pyrophosphatase: PQV96_09360; UTP pyrophosphatase: PQV96_08065.
- UTP => dUTP. UTP + Formate <=> dUTP + CO2 + H2O (R11635, EC 1.1.98.6). Catalysed by ribonucleoside-triphosphate reductase (formate): PQV96_20380.
- CTP => CMP. CTP + H2O <=> CMP + Diphosphate (R00515, EC 3.6.1.-). Catalysed by nucleoside triphosphate pyrophosphatase: PQV96_09360.
- Cytosine => Uracil. Cytosine + H2O <=> Uracil + Ammonia (R00974, EC 3.5.4.1). Catalysed by cytosine/creatinine deaminase: PQV96_09420.
- Cytosine <=> Cytidine. Cytidine + Orthophosphate <=> Cytosine + alpha-D-Ribose 1-phosphate (R02296, EC 2.4.2.2). Catalysed by purine/pyrimidine-nucleoside phosphorylase: PQV96_07675.
- CMP => Cytidine. CMP + H2O <=> Cytidine + Orthophosphate (R00511, EC 3.1.3.5). Catalysed by 5'-nucleotidase: PQV96_04040, PQV96_05445; 5'/3'-nucleotidase: surE.
- dCMP => Deoxycytidine. dCMP + H2O <=> Deoxycytidine + Orthophosphate (R01664, EC 3.1.3.5). Catalysed by 5'-nucleotidase: PQV96_04040, PQV96_05445; 5'/3'-nucleotidase: surE.
- 2'-Deoxy-5-hydroxymethylcytidine-5'-diphosphate => 2'-Deoxy-5-hydroxymethylcytidine-5'-triphosphate. 2'-Deoxy-5-hydroxymethylcytidine-5'-diphosphate + ATP <=> 2'-Deoxy-5-hydroxymethylcytidine-5'-triphosphate + ADP (R00139, EC 2.7.4.6). Catalysed by nucleoside-diphosphate kinase: ndk.
- dCTP => dUTP. dCTP + H2O <=> dUTP + Ammonia (R02325, EC 3.5.4.13). Catalysed by dCTP deaminase: dcd (PQV96_13735).
- CTP => dCTP. CTP + Formate <=> dCTP + CO2 + H2O (R11636, EC 1.1.98.6). Catalysed by ribonucleoside-triphosphate reductase (formate): PQV96_20380.
- 5-Methylcytosine => Thymine. 5-Methylcytosine + H2O <=> Thymine + Ammonia (R01411, EC 3.5.4.1). Catalysed by cytosine/creatinine deaminase: PQV96_09420.
- 2',3'-Cyclic UMP => 3'-UMP. 2',3'-Cyclic UMP + H2O <=> 3'-UMP (R03538, EC 3.1.4.16). Catalysed by 2',3'-cyclic-nucleotide 2'-phosphodiesterase / 3'-nucleotidase: PQV96_14930.
- 3'-UMP => Uridine. 3'-UMP + H2O <=> Uridine + Orthophosphate (R01877, EC 3.1.3.6). Catalysed by 2',3'-cyclic-nucleotide 2'-phosphodiesterase / 3'-nucleotidase: PQV96_14930; 5'/3'-nucleotidase: surE.
- 2',3'-Cyclic CMP => 3'-CMP. 2',3'-Cyclic CMP + H2O <=> 3'-CMP (R03929, EC 3.1.4.16). Catalysed by 2',3'-cyclic-nucleotide 2'-phosphodiesterase / 3'-nucleotidase: PQV96_14930.
- 3'-CMP => Cytidine. 3'-CMP + H2O <=> Cytidine + Orthophosphate (R02370, EC 3.1.3.6). Catalysed by 2',3'-cyclic-nucleotide 2'-phosphodiesterase / 3'-nucleotidase: PQV96_14930; 5'/3'-nucleotidase: surE.

## Compounds on the reference map, across all species
UDP; DNA; RNA; CMP; CTP; L-Glutamine; UTP; Urea; beta-Alanine; UMP; Uracil; CDP; 5-Phospho-alpha-D-ribose 1-diphosphate; Carbamoyl phosphate; Thymine; Thymidine; 3-Oxopropanoate; dCMP; Orotate; Uridine; (S)-Dihydroorotate; dTDP; dTMP; dUMP; Cytosine; Malonate; 5,6-Dihydrouracil; N-Carbamoyl-L-aspartate; dCTP; dTTP; dUTP; Cytidine; Deoxyuridine; 2-Deoxy-D-ribose 1-phosphate; dCDP; Barbiturate; Deoxycytidine; 3',5'-Cyclic CMP; 3-Hydroxypropanoate; Orotidine 5'-phosphate; Pseudouridine 5'-phosphate; (R)-3-Amino-2-methylpropanoate; dUDP; 3'-UMP; Carbamate; Pseudouridine; Methylmalonate; 2',3'-Cyclic CMP; 2',3'-Cyclic UMP; 5-Methylcytosine; 3-Ureidopropionate; 5-Hydroxymethyldeoxycytidylate; 5-Methylbarbiturate; 3'-CMP; P1,P4-Bis(5'-uridyl) tetraphosphate; 2'-Deoxy-5-hydroxymethylcytidine-5'-diphosphate; 2'-Deoxy-5-hydroxymethylcytidine-5'-triphosphate; 3-Oxo-3-ureidopropanoate; (Z)-3-Ureidoacrylate peracid; (Z)-3-Peroxyaminoacrylate; Aminoacrylate; Ureidoacrylate; 3-Oxo-3-ureidoisobutyrate; (R)-5,6-Dihydrothymine; (R)-3-Ureidoisobutyrate; 3',5'-Cyclic UMP

## Modules complete in this genome
- Pyrimidine degradation, uracil => beta-alanine, thymine => 3-aminoisobutanoate (M00046)
- Pyrimidine ribonucleotide biosynthesis, UMP => UDP/UTP,CDP/CTP (M00052)
- Deoxyribonucleotide biosynthesis, ADP/GDP/CDP/UDP => dATP/dGTP/dCTP/dUTP (M00053)
- Pyrimidine deoxyribonucleotide biosynthesis, UDP => dTTP (M00938)

## Related pathways
- Pentose phosphate pathway; Arginine biosynthesis; Alanine, aspartate and glutamate metabolism; Valine, leucine and isoleucine degradation; beta-Alanine metabolism
